One subsystem of EMBL GEMs Chitinophaga rupis DSM 21039, a genome-scale metabolic model of Chitinophaga rupis DSM 21039: 61 reactions and 33 genes.
The model file names no subsystems; reactions are grouped by the subsystem or pathway that their identifiers have in BiGG, VMH, KEGG or MetaCyc, so a group may be only a fragment of its pathway.

reaction | equation | compartment | EC | gene rule | PMID
2 Phosphoglycolate transport inout via proton symport | H+ [extracellular space] + 2-Phosphoglycolate [extracellular space] <=> 2-Phosphoglycolate [cytosol] + H+ [cytosol] | several | - | - | -
Adenosine transport in via proton symport | Adenosine [extracellular space] + H+ [extracellular space] => Adenosine [cytosol] + H+ [cytosol] | several | - | WP_089909642.1 | -
L-arabinose transport via proton symport | L-Arabinose [extracellular space] + H+ [extracellular space] <=> L-Arabinose [cytosol] + H+ [cytosol] | several | - | WP_089910459.1 | -
L aspartate reversible transport via proton symport | L-Aspartate [extracellular space] + H+ [extracellular space] <=> L-Aspartate [cytosol] + H+ [cytosol] | several | - | WP_089918448.1 | -
Calcium efflux  via ABC system | ATP [cytosol] + Calcium [cytosol] + H2O [cytosol] => ADP [cytosol] + H+ [cytosol] + Phosphate [cytosol] + Calcium [extracellular space] | several | 3.6.3, 3.6.3.8 | WP_089908964.1 | -
Cadminum transport out via antiport | Cadmium [cytosol] + H+ [extracellular space] + Potassium [extracellular space] => H+ [cytosol] + Potassium [cytosol] + Cadmium [extracellular space] | several | - | WP_089917752.1 | -
Citrate transport in via Ni complex | Citrate [extracellular space] + H+ [extracellular space] + Nickel [extracellular space] => Citrate [cytosol] + H+ [cytosol] + Nickel [cytosol] | several | - | - | -
Cobalt (Co+2) transport via diffusion (extracellular to cytoplasm) | Co2+ [cytosol] <=> Co2+ [extracellular space] | several | - | WP_089906944.1 | -
Copper export via ATPase | ATP [cytosol] + Cu2+ [cytosol] + H2O [cytosol] => ADP [cytosol] + H+ [cytosol] + Phosphate [cytosol] + Cu2+ [extracellular space] | several | 3.6.3.4 | WP_089909389.1 or WP_089910091.1 | -
Cytidine transport in via proton symport | Cytidine [extracellular space] + H+ [extracellular space] => Cytidine [cytosol] + H+ [cytosol] | several | - | WP_089909642.1 | -
Diacetyl transport out via proton antiport | H+ [extracellular space] + Diacetyl [cytosol] => H+ [cytosol] + Diacetyl [extracellular space] | several | - | - | -
Dihydroxyacetone transport via facilitated diffusion | Dihydroxyacetone [extracellular space] <=> Dihydroxyacetone [cytosol] | several | - | - | -
Ethanolamine transport inout via proton symport | Ethanolamine [extracellular space] + H+ [extracellular space] => Ethanolamine [cytosol] + H+ [cytosol] | several | - | WP_089915864.1 | -
Iron (II) transport via ABC system | ATP [cytosol] + H2O [cytosol] + Fe2+ [extracellular space] => ADP [cytosol] + Fe2+ [cytosol] + H+ [cytosol] + Phosphate [cytosol] | several | - | WP_089906970.1 or (WP_089906950.1 and WP_089906970.1) | -
D-fructose transport in via proton symport (periplasm) | D-Fructose [periplasm] + H+ [periplasm] => D-Fructose [cytosol] + H+ [cytosol] | several | - | WP_089917296.1 | -
Fumarate reversible transport via symport | Fumarate [extracellular space] + H+ [extracellular space] <=> Fumarate [cytosol] + H+ [cytosol] | several | - | WP_089920042.1 | -
D-galactonate transport via proton symport, reversible | D-Galactonate [extracellular space] + H+ [extracellular space] <=> D-Galactonate [cytosol] + H+ [cytosol] | several | - | - | -
D galactose transport in via proton symport | D-Galactose [extracellular space] + H+ [extracellular space] => D-Galactose [cytosol] + H+ [cytosol] | several | - | WP_089910459.1 or WP_089921056.1 | -
D-galacturonate transport via proton symport, reversible | D-Galacturonate [extracellular space] + H+ [extracellular space] <=> D-Galacturonate [cytosol] + H+ [cytosol] | several | - | WP_089908695.1 or WP_089917561.1 | -
D gluconate transport via proton symport | H+ [extracellular space] + D Gluconate [extracellular space] => H+ [cytosol] + D Gluconate [cytosol] | several | - | - | -
D-gluconate transport via proton symport, reversible | D-Gluconate [extracellular space] + H+ [extracellular space] <=> D-Gluconate [cytosol] + H+ [cytosol] | several | - | WP_089909228.1 | -
D-glucuronate transport via proton symport, reversible | D-Glucuronate [extracellular space] + H+ [extracellular space] <=> D-Glucuronate [cytosol] + H+ [cytosol] | several | - | WP_089908695.1 or WP_089917561.1 | -
Glucan transport via ATP transporter | ATP [cytosol] + H2O [cytosol] + Beta-1,3/1,4-glucan (Barley, n=6, Glc beta1->3,4 Glc) [extracellular space] => ADP [cytosol] + H+ [cytosol] + Phosphate [cytosol] + Beta-1,3/1,4-glucan (Barley, n=6, Glc beta1->3,4 Glc) [cytosol] | several | - | - | -
Glucan transport via ATP transporter | ATP [cytosol] + H2O [cytosol] + Beta-1,3/1,4-glucan (Barley, n=4, Glc beta1->3,4 Glc) [extracellular space] => ADP [cytosol] + H+ [cytosol] + Phosphate [cytosol] + Beta-1,3/1,4-glucan (Barley, n=4, Glc beta1->3,4 Glc) [cytosol] | several | - | - | -
L glutamate transport via proton symport  reversible | L-Glutamate [extracellular space] + H+ [extracellular space] <=> L-Glutamate [cytosol] + H+ [cytosol] | several | - | WP_089918448.1 or WP_089919302.1 | -
Na+/glutamate symport | L-Glutamate [extracellular space] + Sodium [extracellular space] => L-Glutamate [cytosol] + Sodium [cytosol] | several | - | WP_089918448.1 | -
Glycine betaine transport via proton symport, reversible | Glycine betaine [extracellular space] + H+ [extracellular space] <=> Glycine betaine [cytosol] + H+ [cytosol] | several | - | - | -
Glycerol transport via uniport (facilitated diffusion) | Glycerol [extracellular space] => Glycerol [cytosol] | several | - | WP_089919050.1 | -
Hexadecanoate transport via proton symport | H+ [periplasm] + Hexadecanoate (n-C16:0) [periplasm] => H+ [cytosol] + Hexadecanoate (n-C16:0) [cytosol] | several | - | WP_089906153.1 | -
Inositol transport in via proton symport | H+ [extracellular space] + Myo-Inositol [extracellular space] <=> H+ [cytosol] + Myo-Inositol [cytosol] | several | - | - | -
Lactose transport via PEP:Pyr PTS | Phosphoenolpyruvate [cytosol] + Lactose [extracellular space] => Pyruvate [cytosol] + Lactose-6-phosphate [cytosol] | several | - | - | -
Laminoribiose transport via ABC-transporter | ATP [cytosol] + H2O [cytosol] + Laminaribiose [extracellular space] => ADP [cytosol] + H+ [cytosol] + Phosphate [cytosol] + Laminaribiose [cytosol] | several | - | - | -
L lysine transport out via proton antiport reversible | L-Lysine [cytosol] + H+ [extracellular space] => H+ [cytosol] + L-Lysine [extracellular space] | several | - | WP_089912764.1 | -
L malate reversible transport via proton symport | H+ [extracellular space] + L-Malate [extracellular space] <=> H+ [cytosol] + L-Malate [cytosol] | several | - | WP_089920042.1 | -
MALTHPabc | ATP [cytosol] + H2O [cytosol] + Maltoheptaose [extracellular space] => ADP [cytosol] + H+ [cytosol] + Maltoheptaose [cytosol] + Phosphate [cytosol] | several | - | - | -
Maltohexaose transport via ABC system | ATP [cytosol] + H2O [cytosol] + Maltohexaose [extracellular space] => ADP [cytosol] + H+ [cytosol] + Maltohexaose [cytosol] + Phosphate [cytosol] | several | - | - | -
Mannotetraose transport via ABC transporter | ATP [cytosol] + H2O [cytosol] + Mannotetraose [extracellular space] => ADP [cytosol] + H+ [cytosol] + Phosphate [cytosol] + Mannotetraose [cytosol] | several | - | - | -
Magnesium transport via ABC system | ATP [cytosol] + H2O [cytosol] + Magnesium [extracellular space] => ADP [cytosol] + H+ [cytosol] + Magnesium [cytosol] + Phosphate [cytosol] | several | 3.6.3.2 | WP_089908958.1 or WP_089909716.1 | -
Magnesium transport in/out via permease (no H+) | Magnesium [extracellular space] => Magnesium [cytosol] | several | - | WP_089906944.1 or WP_089913532.1 | -
Manganese transport in via proton symport | H+ [extracellular space] + Mn2+ [extracellular space] => H+ [cytosol] + Mn2+ [cytosol] | several | - | WP_089908709.1 or WP_089918510.1 or WP_089921133.1 | -
Sodium proton antiporter (H:NA is 2) | Sodium [cytosol] + 2 H+ [extracellular space] => 2 H+ [cytosol] + Sodium [extracellular space] | several | - | WP_089914627.1 | -
Nitrite transport in via proton symport, reversible | H+ [extracellular space] + Nitrite [extracellular space] <=> H+ [cytosol] + Nitrite [cytosol] | several | - | - | -
O-antigen unit (O5) translocase | H+ [periplasm] + Undecaprenyl diphosphate galactose-rhamnose-mannose-abequose-acetyl [cytosol] => H+ [cytosol] + Undecaprenyl diphosphate galactose-rhamnose-mannose-abequose-acetyl [periplasm] | several | - | - | -
O-antigen unit (O5) translocase | Undecaprenyl diphosphate galactose-rhamnose-mannose-abequose-acetyl [periplasm] => Undecaprenyl diphosphate galactose-rhamnose-mannose-abequose-acetyl [extracellular space] | several | - | - | -
Octadecanoate transport via proton symport | H+ [periplasm] + Octadecanoate (n-C18:0) [periplasm] => H+ [cytosol] + Octadecanoate (n-C18:0) [cytosol] | several | - | - | -
Octadecenoate transport via proton symport | H+ [periplasm] + Octadecenoate (n-C18:1) [periplasm] => H+ [cytosol] + Octadecenoate (n-C18:1) [cytosol] | several | - | - | -
PACt2r | H+ [extracellular space] + Phenylacetic acid [extracellular space] <=> H+ [cytosol] + Phenylacetic acid [cytosol] | several | - | - | -
Pdima translocase | Phthiocerol dimycocerosate A (Mtb) [cytosol] => Phthiocerol dimycocerosate A (Mtb) [extracellular space] | several | - | - | -
Phosphate transport via ABC system | ATP [cytosol] + H2O [cytosol] + Phosphate [extracellular space] => ADP [cytosol] + H+ [cytosol] + 2 Phosphate [cytosol] | several | 3.6.3.27 | WP_089915781.1 or (WP_089915226.1 and WP_089915229.1 and WP_089915231.1 and WP_089915781.1) | -
Inorganic diphosphatase (sodium translocation) | H2O [cytosol] + Sodium [cytosol] + Diphosphate [cytosol] => H+ [cytosol] + 2 Phosphate [cytosol] + Sodium [extracellular space] | several | - | WP_089914640.1 | -
Raffinose transport in via proton symport | H+ [extracellular space] + Raffinose [extracellular space] => H+ [cytosol] + Raffinose [cytosol] | several | - | - | -
Spermidine transport via ABC system | ATP [cytosol] + H2O [cytosol] + Spermidine [extracellular space] => ADP [cytosol] + H+ [cytosol] + Phosphate [cytosol] + Spermidine [cytosol] | several | 3.6.3.31 | - | -
Sulfur diffusion | Sulfur [extracellular space] <=> Sulfur [cytosol] | several | - | none (spontaneous) | -
Thymidine transport in via proton symport | H+ [extracellular space] + Thymidine [extracellular space] => H+ [cytosol] + Thymidine [cytosol] | several | - | WP_089909642.1 | -
Urate permease | H+ [extracellular space] + Urate [extracellular space] <=> H+ [cytosol] + Urate [cytosol] | several | - | - | -
Xylotriose ABC transport | ATP [cytosol] + H2O [cytosol] + Xylotriose [extracellular space] => ADP [cytosol] + H+ [cytosol] + Phosphate [cytosol] + Xylotriose [cytosol] | several | - | - | -
Oligo-xylan ABC transport | ATP [cytosol] + H2O [cytosol] + Xylan (4 backbone units, 1 glcur side chain) [extracellular space] => ADP [cytosol] + H+ [cytosol] + Phosphate [cytosol] + Xylan (4 backbone units, 1 glcur side chain) [cytosol] | several | - | - | -
Xylobiose ABC transport | ATP [cytosol] + H2O [cytosol] + Xylobiose [extracellular space] => ADP [cytosol] + H+ [cytosol] + Phosphate [cytosol] + Xylobiose [cytosol] | several | - | - | -
D-xylose transport in via proton symport | H+ [extracellular space] + D-Xylose [extracellular space] => H+ [cytosol] + D-Xylose [cytosol] | several | - | WP_089910459.1 | -
Citrate transport in via Zn complex | Citrate [extracellular space] + H+ [extracellular space] + Zinc [extracellular space] => Citrate [cytosol] + H+ [cytosol] + Zinc [cytosol] | several | - | - | -
Zinc transport out via antiport | Zinc [cytosol] + H+ [extracellular space] + Potassium [extracellular space] => H+ [cytosol] + Potassium [cytosol] + Zinc [extracellular space] | several | - | WP_089917752.1 | -

Subsystem: Transport